L-phenylalanine degradation in Rhizoctonia solani 123E

Class: Amino-acid degradation. Proteins placed by automatic annotation (unreviewed entries).

Other members. Genes: V565_020720 (A0A074S4M4)
